CMP-3-deoxy-D-manno-octulosonate biosynthesis in Psittacicella hinzii

Class: Nucleotide-sugar biosynthesis. Proteins placed by automatic annotation (unreviewed entries).

Sub-pathway: CMP-3-deoxy-D-manno-octulosonate from 3-deoxy-D-manno-octulosonate and CTP
Step 1 of 1: 3-deoxy-manno-octulosonate cytidylyltransferase (EC 2.7.7.38). Genes: kdsB (CKF54_00030, A0A3A1YEQ9), kdsB (CKF58_04260, A0A3A1YMG8)
  3-deoxy-alpha-D-manno-oct-2-ulosonate + CTP = CMP-3-deoxy-beta-D-manno-octulosonate + diphosphate [RHEA:23448]
